One subsystem of AGORA2 Arthrobacter castelli DSM 16402, a genome-scale metabolic model of Arthrobacter castelli DSM 16402, version 2.01: 10 reactions and 11 genes.

reaction | equation | compartment | EC | gene rule | PMID
glutamate-1-semialdehyde aminotransferase | L-Glutamate 1-semialdehyde <-> 5-Amino-4-oxopentanoate | cytosol | 5.4.3.8 | g.207043.CDS.1401 | -
Porphobilinogen Synthase | 2 5-Amino-4-oxopentanoate -> 2 H2O + H+ + Porphobilinogen | cytosol | 4.2.1.24 | g.207043.CDS.1072 | -
Hydroxymethylbilane Synthase | H2O + 4 Porphobilinogen -> Hydroxymethylbilane + 4 Ammonium | cytosol | 2.5.1.61, 4.3.1.8 | g.207043.CDS.1441 | -
Uroporphyrinogen-Iii Synthase | Hydroxymethylbilane -> H2O + Uroporphyrinogen III | cytosol | 4.2.1.75 | g.207043.CDS.1315 or (g.207043.CDS.2380 or g.207043.CDS.1359) | -
Uroporphyrinogen Decarboxylase (Uroporphyrinogen Iii) | 4 H+ + Uroporphyrinogen III -> 4 CO2 + Coproporphyrinogen III | cytosol | 4.1.1.37 | g.207043.CDS.1246 | -
Coproporphyrinogen Oxidase (O2 Required) | Coproporphyrinogen III + 2 H+ + O2 -> 2 CO2 + 2 H2O + Protoporphyrinogen IX | cytosol | 1.3.3.3 | g.207043.CDS.765 | -
protoporphyrin hydrolase | 3 O2 + 2 Protoporphyrinogen IX -> 6 H2O + 2 Protoporphyrin | cytosol | 1.3.3.4 | g.207043.CDS.1429 | -
Ferrochelatase, Cytosol | Fe2+ + Protoporphyrin -> 2 H+ + Protoheme | cytosol | - | g.207043.CDS.1180 | -
Heme O synthase | Farnesyl diphosphate + H2O + Protoheme -> Heme O + Diphosphate | cytosol | 2.5.1.- | g.207043.CDS.313 | -
uroporphyrinogen decarboxylase (uroporphyrinogen I) | UroporphyrinogenI + 4 H+ -> 4 CO2 + Coproporphyrinogen I | cytosol | 4.1.1.37 | g.207043.CDS.1246 | -

Subsystem: Heme synthesis